# Nucleotide metabolism > purines > salvage pathway > adenine phosphoribosyltransferase

Organism: Trochodendron aralioides
Source: MapMan bin assignment (PLAZA 5.0)

Genes assigned to this bin (7):
TAR375G0294, TAR381G0266, TAR381G0718, TAR625G0899, TAR625G0995, TAR629G1727, TAR636G3253

Identifier: 6.1.3.1
Parent bin: Nucleotide metabolism > purines > salvage pathway
